Organism: Mus musculus (translated from human by orthology)
Evidence: text mining, prediction, high-throughput screens or automatic expansion of pathway diagrams; not curated as such by hand

Text-mined or predicted regulation:
- Phosphorylation at Ser510 by Prkca [KEA; PMID 17570479]; Prkdc [KEA; PMID 17570479]
- Phosphorylation at Ser514 by Cdk2 [KEA; PMID 17570479]; Gsk3b [KEA; PMID 17570479]
- Phosphorylation at Ser573 by Cdk2 [KEA; PMID 17570479]; Mapk14 [KEA; PMID 17570479]

Target: Zmynd8
Identifier: Q80Y82